Caffeine metabolism - Schizosaccharomyces osmophilus (fission yeast)
KEGG pathway som00232
Organism: Schizosaccharomyces osmophilus (fission yeast) (Eukaryotes > Fungi > Ascomycetes > Schizosaccharomycetes)
Projected from a reference pathway through KEGG orthologs, so not all of it need apply to this organism.
Only part of this genome's gene assignments is listed here.
Class: Metabolism > Biosynthesis of other secondary metabolites

Reactions:
* 1,3,7-Trimethyluric acid => 3,6,8-Trimethylallantoin. 1,3,7-Trimethyluric acid + Oxygen + 2 H2O <=> 3,6,8-Trimethylallantoin + CO2 + Hydrogen peroxide (R07981, EC 1.7.3.3). Catalysed by urate oxidase: uro1 (SOMG_02998).
